Organism: Galdieria sulphuraria. Proteins placed by automatic annotation (unreviewed entries).

Other members. Genes: Gasu_07890 (M2Y877)

Pathway: phosphatidylethanolamine biosynthesis (phospholipid metabolism) in Galdieria sulphuraria.
